Organism: Aphanomyces invadans. Proteins placed by automatic annotation (unreviewed entries).

Other members. Genes: DYB32_005255 (A0A3R6Z5Q3)

Pathway: protein sumoylation (protein modification) in Aphanomyces invadans.
